Amino acid catabolism

Organism: Arachis hypogaea
Source: Plant Reactome R-AHY-5655124; GO: amino acid catabolic process (GO:0009063)

Inferred computationally, by protein orthology, from the curated rice pathway; names of forms and residue numbers follow that pathway's proteins.

Part of: Amino acid metabolism
Sub-pathways:
- Asparagine degradation I
- Glutamate degradation
- Lysine degradation II
- Phenylalanine degradation III
- Threonine degradation
- tyrosine degradation I
- Proline degradation
- Valine degradation
- Cysteine degradation

Members (sub-pathways included) (126): LOC112695146, LOC112695317, LOC112695384, LOC112695619, LOC112697502, LOC112697562, LOC112697791, LOC112701941, LOC112702058, LOC112702960, LOC112703016, LOC112703727, LOC112705514, LOC112706394, LOC112709291, LOC112710937, LOC112711799, LOC112711801, LOC112712294, LOC112716252, LOC112716661, LOC112722296, LOC112722621, LOC112722769, LOC112723104, LOC112726221, LOC112727170, LOC112727794, LOC112728659, LOC112729468, LOC112733285, LOC112733384, LOC112736538, LOC112737162, LOC112737174, LOC112737177, LOC112737703, LOC112737962, LOC112737991, LOC112738351, LOC112740737, LOC112741227, LOC112741294, LOC112748248, LOC112750846, LOC112751128, LOC112755511, LOC112755725, LOC112755794, LOC112756091, LOC112757987, LOC112758337, LOC112764089, LOC112764180, LOC112766219, LOC112766272, LOC112770672, LOC112771278, LOC112771329, LOC112771508, LOC112772365, LOC112775746, LOC112776349, LOC112776658, LOC112778214, LOC112782357, LOC112783620, LOC112784210, LOC112785287, LOC112786421, LOC112789251, LOC112789253, LOC112789831, LOC112790104, LOC112790135, LOC112790524, LOC112791317, LOC112791346, LOC112791347, LOC112791348, LOC112796184, LOC112797983, LOC112802214, LOC112802416, arahy.Tifrunner.gnm2.ann2.Ah01g019400, arahy.Tifrunner.gnm2.ann2.Ah01g281300, arahy.Tifrunner.gnm2.ann2.Ah01g392100, arahy.Tifrunner.gnm2.ann2.Ah03g023100, arahy.Tifrunner.gnm2.ann2.Ah03g090300, arahy.Tifrunner.gnm2.ann2.Ah04g046700, arahy.Tifrunner.gnm2.ann2.Ah04g080500, arahy.Tifrunner.gnm2.ann2.Ah04g082600, arahy.Tifrunner.gnm2.ann2.Ah04g142500, arahy.Tifrunner.gnm2.ann2.Ah04g316100, arahy.Tifrunner.gnm2.ann2.Ah04g445400, arahy.Tifrunner.gnm2.ann2.Ah04g445500, arahy.Tifrunner.gnm2.ann2.Ah05g048800, arahy.Tifrunner.gnm2.ann2.Ah05g058800, arahy.Tifrunner.gnm2.ann2.Ah06g318100, arahy.Tifrunner.gnm2.ann2.Ah07g290400, arahy.Tifrunner.gnm2.ann2.Ah08g133600, arahy.Tifrunner.gnm2.ann2.Ah08g222000, arahy.Tifrunner.gnm2.ann2.Ah08g306600, arahy.Tifrunner.gnm2.ann2.Ah09g137500, arahy.Tifrunner.gnm2.ann2.Ah10g118000, arahy.Tifrunner.gnm2.ann2.Ah10g133600, arahy.Tifrunner.gnm2.ann2.Ah11g089000, arahy.Tifrunner.gnm2.ann2.Ah11g374200, arahy.Tifrunner.gnm2.ann2.Ah11g413300, arahy.Tifrunner.gnm2.ann2.Ah11g413400, arahy.Tifrunner.gnm2.ann2.Ah13g474900, arahy.Tifrunner.gnm2.ann2.Ah14g094600, arahy.Tifrunner.gnm2.ann2.Ah14g098900, arahy.Tifrunner.gnm2.ann2.Ah14g496300, arahy.Tifrunner.gnm2.ann2.Ah14g517100, arahy.Tifrunner.gnm2.ann2.Ah14g517200, arahy.Tifrunner.gnm2.ann2.Ah15g048800, arahy.Tifrunner.gnm2.ann2.Ah15g058800, arahy.Tifrunner.gnm2.ann2.Ah15g278300, arahy.Tifrunner.gnm2.ann2.Ah16g188600, arahy.Tifrunner.gnm2.ann2.Ah17g427700, arahy.Tifrunner.gnm2.ann2.Ah18g235200, arahy.Tifrunner.gnm2.ann2.Ah18g298400, arahy.Tifrunner.gnm2.ann2.Ah19g184800, arahy.Tifrunner.gnm2.ann2.Ah19g558800, arahy.Tifrunner.gnm2.ann2.Ah20g202200